One carbon pool by folate in Enterobacter chuandaensis
Subsystem of 2339233.3 (emmamglass/ProbioticsAndWomensHealth), a genome-scale metabolic model of Enterobacter chuandaensis. It holds 14 reactions and 17 genes.
The model file names no subsystems; reactions are grouped by the subsystem or pathway that their identifiers have in BiGG, VMH, KEGG or MetaCyc, so a group may be only a fragment of its pathway.
The model names genes by KEGG entries, such as thef:E1B22_06155. These are probably homologs, not this organism's own genes.

- 5-Formyltetrahydrofolate + ATP => 5-10-Methenyltetrahydrofolate + ADP + Phosphate in the cytosol. 5-Formyltetrahydrofolate Cyclo-Ligase (EC 6.3.3.2), encoded by thef:E1B22_06155 or ebg:FAI37_10790 or lpil:LIP_0154.
- N-Formyl-GAR + 2 H+ + Tetrahydrofolate <=> GAR + H2O + 5-10-Methenyltetrahydrofolate in the cytosol. N2-Formyl-N1-(5-phospho-D-ribosyl)glycinamide formyltransferase (EC 2.1.2.2), encoded by esh:C1N69_16605 or ebg:FAI37_15570.
- H+ + 10-Formyltetrahydrofolate <=> H2O + 5-10-Methenyltetrahydrofolate in the cytosol. Methenyltetrahydrofolate Cyclohydrolase (EC 3.5.4.9), encoded by esh:C1N69_05365.
- NADPH + 5-10-Methenyltetrahydrofolate <=> NADP + 5-10-Methylenetetrahydrofolate in the cytosol. Methylenetetrahydrofolate Dehydrogenase (Nadp+) (EC 1.5.1.5), encoded by esh:C1N69_05365.
- NADH + H+ + 5-10-Methylenetetrahydrofolate <=> 5-Methyltetrahydrofolate + NAD in the cytosol. 5-Methyltetrahydrofolate:Nad+ Oxidoreductase (EC 1.5.1.20), encoded by ecls:LI67_023790 or bbar:RHAL1_02630.
- NADPH + H+ + 5-10-Methylenetetrahydrofolate <=> NADP + 5-Methyltetrahydrofolate in the cytosol. 5,10-methylenetetrahydrofolate reductase (FADH)-(NADP) (EC 1.5.1.20), encoded by ecls:LI67_023790 or bbar:RHAL1_02630.
- H+ + 5-Formyltetrahydrofolate => H2O + 5-10-Methenyltetrahydrofolate in the cytosol. RXN-6321 (EC 2.1.2.10), encoded by ern:BFV67_18070 or bsed:DN745_17140.
- L-Methionyl-tRNA + 10-Formyltetrahydrofolate <=> N-Formylmethionyl-tRNA + H+ + Tetrahydrofolate in the cytosol. 10-Formyltetrahydrofolate:L-methionyl-tRNA N-formyltransferase (EC 2.1.2.9), encoded by srb:P148_SR1C001G0826 or enx:NI40_020210 or tmr:Tmar_0918 or para:BTO02_28405.
- Folate + 2 NADPH + 2 H+ <=> 2 NADP + Tetrahydrofolate in the cytosol. 5,6,7,8-Tetrahydrofolate:Nadp+ Oxidoreductase (EC 1.5.1.3), encoded by ecln:ECNIH4_19365 or this:HZT40_08735.
- NADP + Tetrahydrofolate <=> NADPH + H+ + Dihydrofolate in the cytosol. 5,6,7,8-tetrahydrofolate:NADP+ oxidoreductase (EC 1.5.1.3), encoded by ecln:ECNIH4_19365 or this:HZT40_08735 or ebg:FAI37_19425.
- NAD + Dihydrofolate <=> NADH + H+ + Folate in the cytosol. Dihydrofolate:NAD+ oxidoreductase (EC 1.5.1.3), encoded by ecln:ECNIH4_19365 or this:HZT40_08735.
- 2 NAD + Tetrahydrofolate <=> 2 NADH + 2 H+ + Folate in the cytosol. 5,6,7,8-Tetrahydrofolate:NAD+ oxidoreductase (EC 1.5.1.3), encoded by ecln:ECNIH4_19365 or this:HZT40_08735.
- NADP + Dihydrofolate <=> NADPH + H+ + Folate in the cytosol. Dihydrofolate:NADP+ oxidoreductase (EC 1.5.1.3), encoded by ecln:ECNIH4_19365 or this:HZT40_08735.
- NADH + H+ + Dihydrofolate <=> NAD + Tetrahydrofolate in the cytosol. 5,6,7,8-Tetrahydrofolate:NAD+ oxidoreductase (EC 1.5.1.3), encoded by ecln:ECNIH4_19365 or this:HZT40_08735 or ebg:FAI37_19425.